Organism: Azospirillum lipoferum 4B. Proteins placed by automatic annotation (unreviewed entries).

Sub-pathway: D-glyceraldehyde 3-phosphate and glycerone phosphate from D-glucose
Step 2 of 4: glucose-6-phosphate isomerase (EC 5.3.1.9). Genes: pgi (AZOLI_0602, G7Z3J5)
  alpha-D-glucose 6-phosphate = beta-D-fructose 6-phosphate [RHEA:11816]
Step 3 of 4: 6-phosphofructokinase (EC 2.7.1.11). Genes: pfkA (AZOLI_1428, G7Z526)
  beta-D-fructose 6-phosphate + ATP = beta-D-fructose 1,6-bisphosphate + ADP + H(+) [RHEA:16109]
Step 4 of 4: fructose-bisphosphate aldolase (EC 4.1.2.13). Genes: cbbA (AZOLI_p10716, G7ZBV8)
  beta-D-fructose 1,6-bisphosphate = D-glyceraldehyde 3-phosphate + dihydroxyacetone phosphate [RHEA:14729]

Sub-pathway: D-glyceraldehyde 3-phosphate from glycerone phosphate
Step 1 of 1: triose-phosphate isomerase (EC 5.3.1.1). Genes: tpiA (AZOLI_1222, G7Z4T6)
  D-glyceraldehyde 3-phosphate = dihydroxyacetone phosphate [RHEA:18585]

Sub-pathway: pyruvate from D-glyceraldehyde 3-phosphate
Step 2 of 5: phosphoglycerate kinase (EC 2.7.2.3). Genes: pgk (AZOLI_2630, G7Z315)
  (2R)-3-phosphoglycerate + ATP = (2R)-3-phospho-glyceroyl phosphate + ADP [RHEA:14801]
Step 3 of 5: phosphoglycerate mutase (2,3-diphosphoglycerate-dependent) (EC 5.4.2.11); phosphoglycerate mutase (2,3-diphosphoglycerate-independent) (EC 5.4.2.12). Genes: gpmI (AZOLI_2417, G7Z9G5), gpmA (AZOLI_p10567, G7ZAJ9)
  (2R)-2-phosphoglycerate = (2R)-3-phosphoglycerate [RHEA:15901]
Step 4 of 5: phosphopyruvate hydratase (EC 4.2.1.11). Genes: eno (AZOLI_p10268, G7ZBA7), eno (AZOLI_p20459, G7ZDK6)
  (2R)-2-phosphoglycerate = phosphoenolpyruvate + H2O [RHEA:10164]
Step 5 of 5: pyruvate kinase (EC 2.7.1.40). Genes: pykA1 (AZOLI_p10291, G7ZA87), pykA2 (AZOLI_p10527, G7ZAI6), pykA3 (AZOLI_p40106, G7ZGT2)
  pyruvate + ATP = phosphoenolpyruvate + ADP + H(+) [RHEA:18157]

Pathway: glycolysis (carbohydrate degradation) in Azospirillum lipoferum 4B.
